Organism: Helianthus annuus
Source: MapMan bin assignment (PLAZA 5.0)

Genes assigned to this bin (5):
HanXRQChr03g0092791, HanXRQChr16g0503241, HanXRQChr07g0191991, HanXRQChr11g0350401, HanXRQChr09g0271131

MapMan bin: Phytohormone action > abscisic acid > transport > abscisic acid transporter (AIT)
Identifier: 11.1.4.1
Parent bin: Phytohormone action > abscisic acid > transport
